Adenosylcobalamin biosynthesis in Clostridium homopropionicum DSM 5847

Class: Cofactor biosynthesis. Proteins placed by automatic annotation (unreviewed entries).

Sub-pathway: cob(II)yrinate a,c-diamide from sirohydrochlorin (anaerobic route)
Step 10 of 10: cobyrinate a,c-diamide synthase (glutamine-hydrolyzing) (EC 6.3.5.11). Genes: cobB_1 (CLHOM_18490, A0A0L6Z9W7)
  cob(II)yrinate + 2 L-glutamine + 2 ATP + 2 H2O = cob(II)yrinate a,c diamide + 2 L-glutamate + 2 ADP + 2 phosphate + 2 H(+) [RHEA:26289]

Sub-pathway: adenosylcobalamin from cob(II)yrinate a,c-diamide
Step 5 of 7: adenosylcobinamide-phosphate guanylyltransferase (EC 2.7.7.62); adenosylcobinamide kinase (EC 2.7.1.156). Genes: cobU (CLHOM_18580, A0A0L6Z9X3)
  adenosylcob(III)inamide phosphate + GTP + H(+) = adenosylcob(III)inamide-GDP + diphosphate [RHEA:22712]
  adenosylcob(III)inamide + ATP = adenosylcob(III)inamide phosphate + ADP + H(+) [RHEA:15769]
  adenosylcob(III)inamide + GTP = adenosylcob(III)inamide phosphate + GDP + H(+) [RHEA:15765]
Step 7 of 7: adenosylcobinamide-GDP ribazoletransferase (EC 2.7.8.26). Genes: cobS (CLHOM_18570, A0A0L6ZAG6)
  alpha-ribazole 5'-phosphate + adenosylcob(III)inamide-GDP = adenosylcob(III)alamin 5'-phosphate + GMP + H(+) [RHEA:23560]
  alpha-ribazole + adenosylcob(III)inamide-GDP = adenosylcob(III)alamin + GMP + H(+) [RHEA:16049]

Not placed at a step:
Other members. Genes: cbiB (CLHOM_18550, A0A0L6Z9X0), cobQ_1 (CLHOM_18560, A0A0L6Z9X7)
